Cholesterol biosynthesis via desmosterol (Bloch pathway)

Organism: Danio rerio
Source: Reactome R-DRE-6807047; GO: cholesterol biosynthetic process (GO:0006695)

Inferred computationally, by protein orthology, from the curated human pathway; names of forms and residue numbers follow that pathway's proteins.

Parent pathway: Cholesterol biosynthesis

PMID: 26114596

Steps in order:

Step 1. CYP51A1 demethylates LAN
Inputs: LAN [endoplasmic reticulum membrane] + 3 NADPH [cytosol] + 3 H+ [cytosol] + 3 O2 [cytosol]
Outputs: 3 NADP+ [cytosol] + 4,4DMCHtOL [endoplasmic reticulum membrane] + HCOOH [cytosol] + 4 H2O [cytosol]
Enzyme or catalyst: cyp51a1 [endoplasmic reticulum membrane], oxidoreductase activity, acting on paired donors, with incorporation or reduction of molecular oxygen, reduced flavin or flavoprotein as one donor, and incorporation of one atom of oxygen (EC 1.14.14.1)
Where:
  LAN = lanosterol
  4,4DMCHtOL = 4,4-dimethyl-5alpha-cholesta-8,14,24-trien-3beta-ol
  HCOOH = formate
PMID: 8619637, 2007571, 20149798, 3771545, 11969204
Follows, from another pathway: (S)-2,3-epoxysqualene => lanosterol (in Lanosterol biosynthesis)
Followed by: step 3, step 2, step 13

Step 2. 4,4-dimethylcholesta-8(9),14,24-trien-3beta-ol is reduced to 4,4-dimethylcholesta-8(9),24-dien-3beta-ol [TM7SF2]
Inputs: 4,4DMCHtOL [endoplasmic reticulum membrane] + NADPH [cytosol] + H+ [cytosol]
Outputs: 14DMLANOL [endoplasmic reticulum membrane] + NADP+ [cytosol]
Enzyme or catalyst: TM7SF2 [endoplasmic reticulum membrane], Delta14-sterol reductase activity (EC 1.3.1.70)
Where:
  14DMLANOL = 14-demethyllanosterol
PMID: 12618959, 16784888
Followed by: step 3

Step 3. 4,4-dimethylcholesta-8(9),24-dien-3beta-ol is oxidized to 4-methyl,4-carboxycholesta-8(9),24-dien-3beta-ol
Inputs: 14DMLANOL [endoplasmic reticulum membrane] + 3 NADPH [cytosol] + 3 H+ [cytosol] + 3 O2 [cytosol]
Outputs: 4C4MZYMOL [endoplasmic reticulum membrane] + 3 NADP+ [cytosol] + 4 H2O [cytosol]
Enzyme or catalyst: MSMO1 [endoplasmic reticulum membrane], C-4 methylsterol oxidase activity (EC 1.14.18.9)
Where:
  4C4MZYMOL = 4beta-methylzymosterol-4alpha-carboxylate
PMID: 240818, 8663358, 7228857
Followed by: step 4

Step 4. 4beta-methylzymosterol-4alpha-carboxylate + NADP(+) => 3-dehydro-4-methylzymosterol + CO2 + NADPH
Inputs: 4C4MZYMOL [endoplasmic reticulum membrane] + NADP+ [cytosol]
Outputs: NADPH [cytosol] + H+ [cytosol] + dh4MZYMOL [endoplasmic reticulum membrane] + CO2 [cytosol]
Enzyme or catalyst: NSDHL [endoplasmic reticulum membrane], 3-beta-hydroxysteroid dehydrogenase [NAD(P)+]/C4-decarboxylase activity (EC 1.1.1.170)
Where:
  dh4MZYMOL = 3-dehydro-4-methylzymosterol
PMID: 10710235, 14506130, 4401584
Followed by: step 5

Step 5. 4alpha-methylzymosterol + NADP(+) => 3-dehydro-4alpha-methylzymosterol + NADPH + H(+)
Inputs: NADPH [cytosol] + H+ [cytosol] + dh4MZYMOL [endoplasmic reticulum membrane]
Outputs: 4MZYMOL [endoplasmic reticulum membrane] + NADP+ [cytosol]
Enzyme or catalyst: hsd17b7 [endoplasmic reticulum membrane], 3-beta-hydroxysteroid 3-dehydrogenase (NADP+) activity (EC 1.1.1.270)
Where:
  4MZYMOL = 4alpha-methylzymosterol
PMID: 12829805, 11969204
Followed by: step 6

Step 6. 4-methylcholesta-8(9),24-dien-3beta-ol is oxidized to 4-carboxycholesta-8(9),24-dien-3beta-ol
Inputs: 4MZYMOL [endoplasmic reticulum membrane] + 3 NADPH [cytosol] + 3 H+ [cytosol] + 3 O2 [cytosol]
Outputs: 3 NADP+ [cytosol] + 4CZYMOL [endoplasmic reticulum membrane] + 4 H2O [cytosol]
Enzyme or catalyst: MSMO1 [endoplasmic reticulum membrane], C-4 methylsterol oxidase activity (EC 1.14.18.9)
Where:
  4CZYMOL = 4alpha-carboxyzymosterol(1-)
PMID: 240818, 8663358, 7228857
Followed by: step 7

Step 7. 4α-carboxyzymosterol + NADP+ = zymosterone + CO2 + NADPH
Inputs: 4CZYMOL [endoplasmic reticulum membrane] + NAD [cytosol]
Outputs: ZYMONE [endoplasmic reticulum membrane] + NADH [cytosol] + H+ [cytosol] + CO2 [cytosol]
Enzyme or catalyst: NSDHL [endoplasmic reticulum membrane], 3-beta-hydroxysteroid dehydrogenase [NAD(P)+]/C4-decarboxylase activity (EC 1.1.1.170)
Where:
  ZYMONE = zymosterone
PMID: 10710235, 14506130, 4401584
Followed by: step 8

Step 8. zymosterone + NADPH + H(+) => zymosterol + NADP(+)
Inputs: ZYMONE [endoplasmic reticulum membrane] + NADPH [cytosol] + H+ [cytosol]
Outputs: ZYMOL [endoplasmic reticulum membrane] + NADP+ [cytosol]
Enzyme or catalyst: hsd17b7 [endoplasmic reticulum membrane], 3-beta-hydroxysteroid 3-dehydrogenase (NADP+) activity (EC 1.1.1.270)
Where:
  ZYMOL = zymosterol
PMID: 12829805, 11969204
Followed by: step 9
Leads on, in another pathway, to: DHCR24 reduces ZYMOL to ZYMSTNL (in Cholesterol biosynthesis from zymosterol (modified Kandutsch-Russell pathway))

Step 9. zymosterol => 5alpha-cholesta-7,24-dien-3beta-ol
Inputs: ZYMOL
Outputs: CHdOL
Location: endoplasmic reticulum membrane
Enzyme or catalyst: EBP, steroid Delta-isomerase activity (EC 5.3.3.1)
Where:
  CHdOL = 5alpha-cholesta-7,24-dien-3beta-ol
PMID: 2422166, 10391218, 10391219
Followed by: step 10

Step 10. Cholesta-7,24-dien-3beta-ol is desaturated to form cholesta-5,7,24-trien-3beta-ol
Inputs: NADPH [cytosol] + H+ [cytosol] + O2 [cytosol] + CHdOL [endoplasmic reticulum membrane]
Outputs: NADP+ [cytosol] + 7dhDESOL [endoplasmic reticulum membrane] + 2 H2O [cytosol]
Enzyme or catalyst: SC5D [endoplasmic reticulum membrane], C-5 sterol desaturase activity
Where:
  7dhDESOL = 7-dehydrodesmosterol
PMID: 12189593, 3997841, 12812989
Followed by: step 11

Step 11. Cholesta-5,7,24-trien-3beta-ol is reduced to desmosterol
Inputs: NADPH [cytosol] + 7dhDESOL [endoplasmic reticulum membrane] + H+ [cytosol]
Outputs: NADP+ [cytosol] + DESMOL [endoplasmic reticulum membrane]
Enzyme or catalyst: DHCR7 [endoplasmic reticulum membrane], 7-dehydrocholesterol reductase activity (EC 1.3.1.21)
Where:
  DESMOL = desmosterol
PMID: 10329655, 9465114
Followed by: step 12

Step 12. Reduction of desmosterol to cholesterol
Inputs: NADPH [cytosol] + H+ [cytosol] + DESMOL [endoplasmic reticulum membrane]
Outputs: NADP+ [cytosol] + CHOL [endoplasmic reticulum membrane]
Enzyme or catalyst: DHCR24 [endoplasmic reticulum membrane], Delta24-sterol reductase activity (EC 1.3.1.72)
Where:
  CHOL = cholesterol
PMID: 11519011
Leads on, in another pathway, to: ARV1 transports CHOL from ER membrane to plasma membrane (in Cholesterol biosynthesis)

Step 13. 4,4-dimethylcholesta-8(9),14,24-trien-3beta-ol is reduced to 4,4-dimethylcholesta-8(9),24-dien-3beta-ol [LBR]
Inputs: H+ + 4,4DMCHtOL + NADPH
Outputs: NADP+ + 14DMLANOL
Location: nuclear envelope
Enzyme or catalyst: LBR, Delta14-sterol reductase activity (EC 1.3.1.70)
PMID: 12618959, 16784888, 9878250

Members (10): cyp51a1, dhcr24, dhcr7, ebp, hsd17b7, lbr, msmo1, nsdhl, sc5d, tm7sf2